Biotin biosynthesis in Cupriavidus plantarum

Class: Cofactor biosynthesis. Proteins placed by automatic annotation (unreviewed entries).

Sub-pathway: 7,8-diaminononanoate from 8-amino-7-oxononanoate (SAM route)
Step 1 of 1: adenosylmethionine--8-amino-7-oxononanoate transaminase (EC 2.6.1.62). Genes: bioA (C7419_1012706, A0A316F1W5)
  (8S)-8-amino-7-oxononanoate + S-adenosyl-L-methionine = S-adenosyl-4-methylsulfanyl-2-oxobutanoate + (7R,8S)-7,8-diammoniononanoate [RHEA:16861]

Sub-pathway: biotin from 7,8-diaminononanoate
Step 1 of 2: dethiobiotin synthase (EC 6.3.3.3). Genes: bioD (C7419_1012704, A0A316F3J6)
  (7R,8S)-7,8-diammoniononanoate + CO2 + ATP = (4R,5S)-dethiobiotin + ADP + phosphate + 3 H(+) [RHEA:15805]
Step 2 of 2: biotin synthase (EC 2.8.1.6). Genes: bioB (C7419_1012703, A0A316F288)
  (4R,5S)-dethiobiotin + (sulfur carrier)-SH + 2 reduced [2Fe-2S]-[ferredoxin] + 2 S-adenosyl-L-methionine = (sulfur carrier)-H + biotin + 2 5'-deoxyadenosine + 2 L-methionine + 2 oxidized [2Fe-2S]-[ferredoxin] [RHEA:22060]

Not placed at a step:
Member: malonyl-[acyl-carrier protein] O-methyltransferase (EC 2.1.1.197). Genes: bioC (C7419_1012545, A0A316F2I2)
  malonyl-[ACP] + S-adenosyl-L-methionine = malonyl-[ACP] methyl ester + S-adenosyl-L-homocysteine [RHEA:17105]
Member: 8-amino-7-oxononanoate synthase (EC 2.3.1.47). Genes: bioF (C7419_1012705, A0A316F5A5)
  6-carboxyhexanoyl-[ACP] + L-alanine + H(+) = (8S)-8-amino-7-oxononanoate + holo-[ACP] + CO2 [RHEA:42288]
